Na+-translocating Fd:NADH oxidoreductase in Thermochromatium tepidum ATCC 43061

Genome GCF_009664085.1 (Gammaproteobacteria); 6 of 6 orthologous groups present.

- RnfA, Na+-translocating ferredoxin:NAD+ oxidoreductase RNF, RnfA subunit (COG4657; EC 7.2.1.2): E6P07_RS06260 (WP_153974819.1, 193 aa), E6P07_RS07545 (WP_153975040.1, 196 aa), E6P07_RS09545 (WP_153975390.1, 193 aa)
- RnfB, Na+-translocating ferredoxin:NAD+ oxidoreductase RNF, RnfB subunit (COG2878; EC 7.2.1.2): E6P07_RS06265 (WP_153974820.1, 189 aa), E6P07_RS07575 (WP_153975045.1, 291 aa), E6P07_RS09550 (WP_246172812.1, 185 aa)
- RnfC, Na+-translocating ferredoxin:NAD+ oxidoreductase  RNF, RnfC subunit (COG4656; EC 7.2.1.2): E6P07_RS06270 (WP_153974821.1, 528 aa), E6P07_RS07565 (WP_153976176.1, 459 aa), E6P07_RS09555 (WP_153975392.1, 504 aa)
- RnfD, Na+-translocating ferredoxin:NAD+ oxidoreductase  RNF, RnfD subunit (COG4658; EC 7.2.1.2): E6P07_RS01220 (WP_153973931.1, 346 aa), E6P07_RS07560 (WP_153975043.1, 342 aa), E6P07_RS09560 (WP_153975393.1, 364 aa)
- RnfE, Na+-translocating ferredoxin:NAD+ oxidoreductase  RNF, RnfE subunit (COG4660; EC 7.2.1.2): E6P07_RS01210 (WP_153973929.1, 232 aa), E6P07_RS07550 (WP_153975041.1, 233 aa), E6P07_RS09570 (WP_153975395.1, 213 aa)
- RnfG, Na+-translocating ferredoxin:NAD+ oxidoreductase RNF, RnfG subunit (COG4659; EC 7.2.1.2): E6P07_RS01215 (WP_153973930.1, 219 aa), E6P07_RS07555 (WP_153975042.1, 226 aa), E6P07_RS09565 (WP_153975394.1, 203 aa)
